Phosphatidylglycerol biosynthesis in Pelistega suis

Class: Phospholipid metabolism. Proteins placed by automatic annotation (unreviewed entries).

Sub-pathway: phosphatidylglycerol from CDP-diacylglycerol
Step 2 of 2: phosphatidylglycerophosphatase (EC 3.1.3.27). Genes: HKX39_07065 (A0A849P2N9)
  a 1,2-diacyl-sn-glycero-3-phospho-(1'-sn-glycero-3'-phosphate) + H2O = a 1,2-diacyl-sn-glycero-3-phospho-(1'-sn-glycerol) + phosphate [RHEA:33751]
